Protein modification > lipidation > Cys-linked prenylation > type-I protein prenyltransferase heterodimer > subunit beta
Solanum lycopersicum, MapMan bin assignment (MapMan store resource 539)

Identifier: 18.3.2.1.2
Parent bin: Protein modification > lipidation > Cys-linked prenylation > type-I protein prenyltransferase heterodimer

Genes assigned to this bin (2):
- LOC101263319 (geranylgeranyl transferase type-1 subunit beta)
- Solyc02g086870
